Ribosome 30S subunit in Methanoplanus endosymbiosus DSM 3599

Genome GCF_024662215.1 (Euryarchaeota); 15 of 21 orthologous groups present.

- RpsB, Ribosomal protein S2 (COG0052): L6E24_RS04825 (WP_257743586.1, 202 aa)
- RpsC, Ribosomal protein S3 (COG0092): L6E24_RS10230 (WP_257741882.1, 242 aa)
- RpsD, Ribosomal protein S4 or related protein (COG0522): L6E24_RS04870 (WP_257743592.1, 182 aa)
- RpsE, Ribosomal protein S5 (COG0098): L6E24_RS10300 (WP_257741895.1, 206 aa)
- RpsG, Ribosomal protein S7 (COG0049): L6E24_RS05565 (WP_257743716.1, 211 aa)
- RpsH, Ribosomal protein S8 (COG0096): L6E24_RS10275 (WP_257741890.1, 130 aa)
- RpsI, Ribosomal protein S9 (COG0103): L6E24_RS04845 (WP_257743587.1, 133 aa)
- RpsJ, Ribosomal protein S10 (COG0051): L6E24_RS05160 (WP_257743640.1, 102 aa)
- RpsK, Ribosomal protein S11 (COG0100): L6E24_RS04865 (WP_257743591.1, 132 aa)
- RpsL, Ribosomal protein S12 (COG0048): L6E24_RS05560 (WP_004076668.1, 142 aa)
- RpsM, Ribosomal protein S13 (COG0099): L6E24_RS04875 (WP_257743593.1, 149 aa)
- RpsN, Ribosomal protein S14 (COG0199): L6E24_RS10270 (WP_257741889.1, 58 aa)
- RpsO, Ribosomal protein S15P/S13E (COG0184): L6E24_RS10565 (WP_257741944.1, 152 aa)
- RpsQ, Ribosomal protein S17 (COG0186): L6E24_RS10245 (WP_257741884.1, 108 aa)
- RpsS, Ribosomal protein S19 (COG0185): L6E24_RS10220 (WP_257741880.1, 137 aa)
Not found in this genome: RpsA (COG0539), RpsF (COG0360), RpsP (COG0228), RpsR (COG0238), RpsT (COG0268), RpsU (COG0828)
